Organism: Arabidopsis thaliana
Source: MapMan bin assignment (MapMan store resource 532)

Genes assigned to this bin (2):
- CAF1 (RNA-binding CRS1 / YhbY (CRM) domain-containing protein)
- CAF2 (RNA-binding CRS1 / YhbY (CRM) domain-containing protein)

MapMan bin: RNA processing > organelle machinery > pre-RNA splicing > plastidial RNA splicing > CFM-type splicing factor families > CRS2-CAF splicing factor complexes > component CAF
Identifier: 16.6.1.1.1.2.2
Parent bin: RNA processing > organelle machinery > pre-RNA splicing > plastidial RNA splicing > CFM-type splicing factor families > CRS2-CAF splicing factor complexes
